# Predicted complex MBTPS2-OR6T1
Organism: Homo sapiens
Complex Portal accession: CPX-23334

Components:
1. MBTPS2 (Membrane-bound transcription factor site-2 protease, UniProt O43462)
2. OR6T1 (Olfactory receptor 6T1, UniProt Q8NGN1)

hu.MAP: huMAP3_01647.1
Evidence: machine learning method evidence used in automatic assertion (ECO:0008004)